Beta-alanine biosynthesis III

Organism: Oryza brachyantha
Source: Plant Reactome R-OBR-1119297; GO: beta-alanine biosynthetic process (GO:0019483)

Inferred computationally, by protein orthology, from the curated rice pathway; names of forms and residue numbers follow that pathway's proteins.

Parent pathway: Amino acid biosynthesis

Steps, following the curated links (steps without a link are placed after those that make their inputs):

(1) Conversion of uracil to dihydrouracil
Inputs: NADPH + Ura
Outputs: 5,6-Dihydrouracil + NADP+
Location: plastid stroma
Catalysed by: LOC102714808, dihydropyrimidine dehydrogenase (NADP+) activity (EC 1.3.1.2)
Where:
  Ura = uracil

(2) Conversion of dihydrouracil to ureidopropionate
Inputs: H2O + 5,6-Dihydrouracil
Outputs: UPROP
Location: cytosol
Catalysed by: LOC102717673, dihydropyrimidinase activity (EC 3.5.2.2)
Where:
  UPROP = N-carbamoyl-beta-alaninate
Followed by: step 3

(3) Formation of Beta-alanine from ureidopropionate
Inputs: H2O + UPROP
Outputs: NH3 + CO2 + b-Ala
Location: cytosol
Catalysed by: LOC102710997, beta-ureidopropionase activity (EC 3.5.1.6)
Where:
  b-Ala = beta-alanine zwitterion

Genes (3): LOC102710997, LOC102714808, LOC102717673